Methylglyoxal degradation in Seongchinamella unica

Class: Secondary metabolite metabolism. Proteins placed by automatic annotation (unreviewed entries).

Sub-pathway: (R)-lactate from methylglyoxal
Step 2 of 2: hydroxyacylglutathione hydrolase (EC 3.1.2.6). Genes: gloB (E2F43_09680, A0A4R5LSR3)
  an S-(2-hydroxyacyl)glutathione + H2O = a 2-hydroxy carboxylate + glutathione + H(+) [RHEA:21864]
